# Terpenoid backbone biosynthesis - Agarivorans sediminis
KEGG pathway agz00900
Organism: Agarivorans sediminis (Prokaryotes > Bacteria > other Gammaproteobacteria > Agarivorans)
Projected from a reference pathway through KEGG orthologs, so not all of it need apply to this organism.
Class: Metabolism > Metabolism of terpenoids and polyketides

Terpenoids, also known as isoprenoids, are a large class of natural products consisting of isoprene (C5) units. There are two biosynthetic pathways, the mevalonate pathway and the non-mevalonate pathway or the MEP/DOXP pathway, for the terpenoid building blocks: isopentenyl diphosphate (IPP) and dimethylallyl diphosphate (DMAPP). The action of prenyltransferases then generates higher-order building blocks: geranyl diphosphate (GPP), farsenyl diphosphate (FPP), and geranylgeranyl diphosphate (GGPP), which are the precursors of monoterpenoids (C10), sesquiterpenoids (C15), and diterpenoids (C20), respectively. Condensation of these building blocks gives rise to the precursors of sterols (C30) and carotenoids (C40). The MEP/DOXP pathway is absent in higher animals and fungi, but in green plants the MEP/DOXP and mevalonate pathways co-exist in separate cellular compartments. The MEP/DOXP pathway, operating in the plastids, is responsible for the formation of essential oil monoterpenes and linalyl acetate, some sesquiterpenes, diterpenes, and carotenoids and phytol. The mevalonate pathway, operating in the cytosol, gives rise to triterpenes, sterols, and most sesquiterpenes.

## C5 isoprenoid biosynthesis, non-mevalonate pathway (module M00096, partly present)
Step 1: D-Glyceraldehyde 3-phosphate + Pyruvate <=> 1-Deoxy-D-xylulose 5-phosphate. Pyruvate + D-Glyceraldehyde 3-phosphate <=> 1-Deoxy-D-xylulose 5-phosphate + CO2 (R05636, EC 2.2.1.7). Catalysed by 1-deoxy-D-xylulose-5-phosphate synthase: dxs (M0C34_15105).
Step 2: 1-Deoxy-D-xylulose 5-phosphate => 2-C-Methyl-D-erythritol 4-phosphate. 2-C-Methyl-D-erythritol 4-phosphate + NADP+ <=> 1-Deoxy-D-xylulose 5-phosphate + NADPH + H+ (R05688, EC 1.1.1.267). Catalysed by 1-deoxy-D-xylulose-5-phosphate reductoisomerase: ispC (M0C34_12930).
Step 3: 2-C-Methyl-D-erythritol 4-phosphate => 4-(Cytidine 5'-diphospho)-2-C-methyl-D-erythritol. 2-C-Methyl-D-erythritol 4-phosphate + CTP <=> 4-(Cytidine 5'-diphospho)-2-C-methyl-D-erythritol + Diphosphate (R05633, EC 2.7.7.60). Catalysed by 2-C-methyl-D-erythritol 4-phosphate cytidylyltransferase: ispD (M0C34_14385).
Step 4: 4-(Cytidine 5'-diphospho)-2-C-methyl-D-erythritol => 2-Phospho-4-(cytidine 5'-diphospho)-2-C-methyl-D-erythritol. 4-(Cytidine 5'-diphospho)-2-C-methyl-D-erythritol + ATP <=> 2-Phospho-4-(cytidine 5'-diphospho)-2-C-methyl-D-erythritol + ADP (R05634, EC 2.7.1.148). Catalysed by 4-diphosphocytidyl-2-C-methyl-D-erythritol kinase: ispE (M0C34_06515).
Step 5: 2-Phospho-4-(cytidine 5'-diphospho)-2-C-methyl-D-erythritol => 2-C-Methyl-D-erythritol 2,4-cyclodiphosphate. 2-Phospho-4-(cytidine 5'-diphospho)-2-C-methyl-D-erythritol <=> 2-C-Methyl-D-erythritol 2,4-cyclodiphosphate + CMP (R05637, EC 4.6.1.12). Catalysed by 2-C-methyl-D-erythritol 2,4-cyclodiphosphate synthase: ispF (M0C34_14380).
Step 6: 2-C-Methyl-D-erythritol 2,4-cyclodiphosphate => 1-Hydroxy-2-methyl-2-butenyl 4-diphosphate. 2-C-Methyl-D-erythritol 2,4-cyclodiphosphate + 2 Reduced ferredoxin <=> 1-Hydroxy-2-methyl-2-butenyl 4-diphosphate + H2O + 2 Oxidized ferredoxin (R08689, EC 1.17.7.1). Catalysed by (E)-4-hydroxy-3-methylbut-2-enyl-diphosphate synthase: ispG (M0C34_13150). Alternatively: 1-Hydroxy-2-methyl-2-butenyl 4-diphosphate + H2O + Oxidized flavodoxin <=> 2-C-Methyl-D-erythritol 2,4-cyclodiphosphate + Reduced flavodoxin (R10859, EC 1.17.7.3). Catalysed by (E)-4-hydroxy-3-methylbut-2-enyl-diphosphate synthase: ispG.
Step 7: 1-Hydroxy-2-methyl-2-butenyl 4-diphosphate => Isopentenyl diphosphate. 1-Hydroxy-2-methyl-2-butenyl 4-diphosphate + 2 Reduced ferredoxin + 2 H+ <=> Isopentenyl diphosphate + 2 Oxidized ferredoxin + H2O (R05884, EC 1.17.7.4). Catalysed by 4-hydroxy-3-methylbut-2-en-1-yl diphosphate reductase: ispH (M0C34_16200).
Step 8: Isopentenyl diphosphate <=> Dimethylallyl diphosphate. Reaction R01123. No gene is listed for this step.

## C10-C20 isoprenoid biosynthesis, bacteria (module M00364, partly present)
Step 1: Dimethylallyl diphosphate + Isopentenyl diphosphate => Geranyl diphosphate. Dimethylallyl diphosphate + Isopentenyl diphosphate <=> Diphosphate + Geranyl diphosphate (R01658, EC 2.5.1.1). Catalysed by farnesyl diphosphate synthase: ispA (M0C34_15100).
Step 2: Geranyl diphosphate + Isopentenyl diphosphate => trans,trans-Farnesyl diphosphate. Geranyl diphosphate + Isopentenyl diphosphate <=> Diphosphate + trans,trans-Farnesyl diphosphate (R02003, EC 2.5.1.10). Catalysed by farnesyl diphosphate synthase: ispA.
Step 3: trans,trans-Farnesyl diphosphate + Isopentenyl diphosphate => Geranylgeranyl diphosphate. Reaction R02061. No gene is listed for this step.

## Further reactions
trans-Anhydromevalonate 5-phosphate => Isopentenyl phosphate. trans-Anhydromevalonate 5-phosphate <=> Isopentenyl phosphate + CO2 (R12895, EC 4.1.1.126). Catalysed by flavin prenyltransferase: M0C34_09455.
1-Hydroxy-2-methyl-2-butenyl 4-diphosphate => Dimethylallyl diphosphate. Dimethylallyl diphosphate + 2 Oxidized ferredoxin + H2O <=> 1-Hydroxy-2-methyl-2-butenyl 4-diphosphate + 2 Reduced ferredoxin + 2 H+ (R08210, EC 1.17.7.4). Catalysed by 4-hydroxy-3-methylbut-2-en-1-yl diphosphate reductase: ispH.
trans,trans-Farnesyl diphosphate => di-trans,poly-cis-Undecaprenyl diphosphate. trans,trans-Farnesyl diphosphate + 8 Isopentenyl diphosphate <=> di-trans,poly-cis-Undecaprenyl diphosphate + 8 Diphosphate (R06447, EC 2.5.1.31). Catalysed by undecaprenyl diphosphate synthase: M0C34_12940.
trans,trans-Farnesyl diphosphate => all-trans-Octaprenyl diphosphate. trans,trans-Farnesyl diphosphate + 5 Isopentenyl diphosphate <=> all-trans-Octaprenyl diphosphate + 5 Diphosphate (R09248, EC 2.5.1.90). Catalysed by octaprenyl-diphosphate synthase: ispB (M0C34_17685).
